One subsystem of Path2Models BMID000000141475, a genome-scale metabolic model of Rhizobium leguminosarum bv. viciae (strain 3841): 3 reactions and 4 genes.
The model assigns no subsystems; reactions are grouped by the KEGG pathway of their KEGG reaction, so a group may be only a fragment of its pathway. Arrows are two-way because the pipeline did not curate directions.

1. D-alanine:D-alanine ligase (ADP-forming), EC 6.3.2.4
   H(+) + D-alanyl-D-alanine + ADP + phosphate ⇌ 2 D-alanine zwitterion + ATP  (intracellular)
   Genes: RL_RS14465 or RL_RS17000

2. D-Alanine:2-oxoglutarate aminotransferase, EC 2.6.1.21
   pyruvate + D-glutamate ⇌ D-alanine zwitterion + 2-oxoglutarate  (intracellular)
   Genes: RL_RS11810

3. alanine racemase, EC 5.1.1.1
   D-alanine zwitterion ⇌ L-alanine zwitterion  (intracellular)
   Genes: alr or alr

Genes: RL_RS14465, RL_RS17000, RL_RS11810, alr

Subsystem: D-Alanine metabolism